Coenzyme A biosynthesis in Hymenobacter roseosalivarius DSM 11622

Class: Cofactor biosynthesis. Proteins placed by automatic annotation (unreviewed entries).

Sub-pathway: CoA from (R)-pantothenate
Step 1 of 5: pantothenate kinase (EC 2.7.1.33). Genes: coaX (SAMN00120144_2192, A0A1W1UN20)
  (R)-pantothenate + ATP = (R)-4'-phosphopantothenate + ADP + H(+) [RHEA:16373]
Step 4 of 5: pantetheine-phosphate adenylyltransferase (EC 2.7.7.3). Genes: coaD (SAMN00120144_4166, A0A1W1VXV0)
  (R)-4'-phosphopantetheine + ATP + H(+) = 3'-dephospho-CoA + diphosphate [RHEA:19801]
Step 5 of 5: dephospho-CoA kinase (EC 2.7.1.24). Genes: coaE (SAMN00120144_3035, A0A1W1ULH6)
  3'-dephospho-CoA + ATP = ADP + CoA + H(+) [RHEA:18245]
